A KEGG organism pathway
Organism: Planctopirus limnophila (Prokaryotes > Bacteria > Planctomycetota > Planctopirus)
The steps and any description are KEGG's general ones. This genome's genes are matched to them by orthology.

Reactions
L-Tyrosine => L-Tyrosyl-tRNA(Tyr). ATP + L-Tyrosine + tRNA(Tyr) <=> AMP + Diphosphate + L-Tyrosyl-tRNA(Tyr) (R02918, EC 6.1.1.1). Catalysed by tyrosyl-tRNA synthetase: Plim_2197.
L-Alanine => L-Alanyl-tRNA. ATP + L-Alanine + tRNA(Ala) <=> AMP + Diphosphate + L-Alanyl-tRNA (R03038, EC 6.1.1.7). Catalysed by alanyl-tRNA synthetase: Plim_2551.
L-Arginine => L-Arginyl-tRNA(Arg). ATP + L-Arginine + tRNA(Arg) <=> AMP + Diphosphate + L-Arginyl-tRNA(Arg) (R03646, EC 6.1.1.19). Catalysed by arginyl-tRNA synthetase: Plim_1338.
L-Asparagine => L-Asparaginyl-tRNA(Asn). ATP + L-Asparagine + tRNA(Asn) <=> AMP + Diphosphate + L-Asparaginyl-tRNA(Asn) (R03648, EC 6.1.1.22). Catalysed by asparaginyl-tRNA synthetase: Plim_3465.
L-Asparaginyl-tRNA(Asn) => L-Aspartyl-tRNA(Asn). L-Asparaginyl-tRNA(Asn) + L-Glutamate + Orthophosphate + ADP <=> L-Aspartyl-tRNA(Asn) + L-Glutamine + ATP + H2O (R04212, EC 6.3.5.6). Catalysed by aspartyl-tRNA(Asn)/glutamyl-tRNA(Gln) amidotransferase subunit A: Plim_2281; aspartyl-tRNA(Asn)/glutamyl-tRNA(Gln) amidotransferase subunit B: Plim_2282; aspartyl-tRNA(Asn)/glutamyl-tRNA(Gln) amidotransferase subunit C: Plim_2280.
L-Cysteine => L-Cysteinyl-tRNA(Cys). ATP + L-Cysteine + tRNA(Cys) <=> AMP + Diphosphate + L-Cysteinyl-tRNA(Cys) (R03650, EC 6.1.1.16). Catalysed by cysteinyl-tRNA synthetase: Plim_2442.
L-Glutamine => Glutaminyl-tRNA. ATP + L-Glutamine + tRNA(Gln) <=> AMP + Diphosphate + Glutaminyl-tRNA (R03652, EC 6.1.1.18). Catalysed by glutaminyl-tRNA synthetase: Plim_3486.
Glutaminyl-tRNA => L-Glutamyl-tRNA(Gln). Glutaminyl-tRNA + L-Glutamate + Orthophosphate + ADP <=> L-Glutamyl-tRNA(Gln) + L-Glutamine + ATP + H2O (R03905, EC 6.3.5.7). Catalysed by aspartyl-tRNA(Asn)/glutamyl-tRNA(Gln) amidotransferase subunit A: Plim_2281; aspartyl-tRNA(Asn)/glutamyl-tRNA(Gln) amidotransferase subunit B: Plim_2282; aspartyl-tRNA(Asn)/glutamyl-tRNA(Gln) amidotransferase subunit C: Plim_2280.
Glycine => Glycyl-tRNA(Gly). ATP + Glycine + tRNA(Gly) <=> AMP + Diphosphate + Glycyl-tRNA(Gly) (R03654, EC 6.1.1.14). Catalysed by glycyl-tRNA synthetase: Plim_1654.
L-Histidine => L-Histidyl-tRNA(His). ATP + L-Histidine + tRNA(His) <=> AMP + Diphosphate + L-Histidyl-tRNA(His) (R03655, EC 6.1.1.21). Catalysed by histidyl-tRNA synthetase: Plim_0025.
L-Isoleucine => L-Isoleucyl-tRNA(Ile). ATP + L-Isoleucine + tRNA(Ile) <=> AMP + Diphosphate + L-Isoleucyl-tRNA(Ile) (R03656, EC 6.1.1.5). Catalysed by isoleucyl-tRNA synthetase: Plim_2426.
L-Leucine => L-Leucyl-tRNA. ATP + L-Leucine + tRNA(Leu) <=> AMP + Diphosphate + L-Leucyl-tRNA (R03657, EC 6.1.1.4). Catalysed by leucyl-tRNA synthetase: Plim_3733.
L-Lysine => L-Lysyl-tRNA. ATP + L-Lysine + tRNA(Lys) <=> AMP + Diphosphate + L-Lysyl-tRNA (R03658, EC 6.1.1.6). Catalysed by lysyl-tRNA synthetase, class II: Plim_0837.
L-Methionine => L-Methionyl-tRNA. ATP + L-Methionine + tRNA(Met) <=> AMP + Diphosphate + L-Methionyl-tRNA (R03659, EC 6.1.1.10). Catalysed by methionyl-tRNA synthetase: Plim_1132.
L-Methionyl-tRNA + 10-Formyltetrahydrofolate <=> Tetrahydrofolate + N-Formylmethionyl-tRNA (R03940, EC 2.1.2.9). Catalysed by methionyl-tRNA formyltransferase: Plim_2729.
L-Phenylalanine => L-Phenylalanyl-tRNA(Phe). ATP + L-Phenylalanine + tRNA(Phe) <=> AMP + Diphosphate + L-Phenylalanyl-tRNA(Phe) (R03660, EC 6.1.1.20). Catalysed by phenylalanyl-tRNA synthetase alpha chain: Plim_2505; phenylalanyl-tRNA synthetase beta chain: Plim_2262.
L-Proline => L-Prolyl-tRNA(Pro). ATP + L-Proline + tRNA(Pro) <=> AMP + Diphosphate + L-Prolyl-tRNA(Pro) (R03661, EC 6.1.1.15). Catalysed by prolyl-tRNA synthetase: Plim_2498.
L-Serine => L-Seryl-tRNA(Ser). ATP + L-Serine + tRNA(Ser) <=> AMP + Diphosphate + L-Seryl-tRNA(Ser) (R03662, EC 6.1.1.11). Catalysed by seryl-tRNA synthetase: Plim_0842.
L-Threonine => L-Threonyl-tRNA(Thr). ATP + L-Threonine + tRNA(Thr) <=> AMP + Diphosphate + L-Threonyl-tRNA(Thr) (R03663, EC 6.1.1.3). Catalysed by threonyl-tRNA synthetase: Plim_4204.
L-Tryptophan => L-Tryptophanyl-tRNA(Trp). ATP + L-Tryptophan + tRNA(Trp) <=> AMP + Diphosphate + L-Tryptophanyl-tRNA(Trp) (R03664, EC 6.1.1.2). Catalysed by tryptophanyl-tRNA synthetase: Plim_0771.
L-Valine => L-Valyl-tRNA(Val). ATP + L-Valine + tRNA(Val) <=> AMP + Diphosphate + L-Valyl-tRNA(Val) (R03665, EC 6.1.1.9). Catalysed by valyl-tRNA synthetase: Plim_2069.
L-Aspartate => L-Aspartyl-tRNA(Asp). tRNA(Asp) + L-Aspartate + ATP <=> L-Aspartyl-tRNA(Asp) + Diphosphate + AMP (R05577, EC 6.1.1.12). Catalysed by aspartyl-tRNA synthetase: Plim_3302.
L-Glutamate => L-Glutamyl-tRNA(Glu). tRNA(Glu) + L-Glutamate + ATP <=> L-Glutamyl-tRNA(Glu) + Diphosphate + AMP (R05578, EC 6.1.1.17). Catalysed by glutamyl-tRNA synthetase: Plim_2659, Plim_3343.
L-Serine => L-Seryl-tRNA(Sec). ATP + L-Serine + tRNA(Sec) <=> AMP + Diphosphate + L-Seryl-tRNA(Sec) (R08218, EC 6.1.1.11). Catalysed by seryl-tRNA synthetase: Plim_0842.

Other genes on the map
Plim_R0056: tRNA-Ala [K14218]
Plim_R0058: tRNA-Ala [K14218]
Plim_R0068: tRNA-Ala [K14218]
Plim_R0004: tRNA-Arg [K14219]
Plim_R0013: tRNA-Arg [K14219]
Plim_R0034: tRNA-Arg [K14219]
Plim_R0041: tRNA-Arg [K14219]
Plim_R0043: tRNA-Arg [K14219]
Plim_R0048: tRNA-Arg [K14219]
Plim_R0003: tRNA-Asn [K14220]
Plim_R0005: tRNA-Asp [K14221]
Plim_R0016: tRNA-Asp [K14221]
Plim_R0050: tRNA-Cys [K14222]
Plim_R0018: tRNA-Gln [K14223]
Plim_R0027: tRNA-Gln [K14223]
Plim_R0060: tRNA-Gln [K14223]
Plim_R0006: tRNA-Glu [K14224]
Plim_R0009: tRNA-Gly [K14225]
Plim_R0020: tRNA-Gly [K14225]
Plim_R0053: tRNA-Gly [K14225]
Plim_R0063: tRNA-Gly [K14225]
Plim_R0052: tRNA-His [K14226]
Plim_R0057: tRNA-Ile [K14227]
Plim_R0014: tRNA-Leu [K14228]
Plim_R0015: tRNA-Leu [K14228]
Plim_R0030: tRNA-Leu [K14228]
Plim_R0031: tRNA-Leu [K14228]
Plim_R0032: tRNA-Leu [K14228]
Plim_R0036: tRNA-Leu [K14228]
Plim_R0037: tRNA-Leu [K14228]
Plim_R0047: tRNA-Leu [K14228]
Plim_R0051: tRNA-Leu [K14228]
Plim_R0002: tRNA-Lys [K14229]
Plim_R0021: tRNA-Lys [K14229]
Plim_R0023: tRNA-Lys [K14229]
Plim_R0035: tRNA-Lys [K14229]
Plim_R0039: tRNA-Lys [K14229]
Plim_R0042: tRNA-Met [K14230]
Plim_R0065: tRNA-Met [K14230]
Plim_R0069: tRNA-Met [K14230]
Plim_R0028: tRNA-Phe [K14231]
Plim_R0044: tRNA-Pro [K14232]
Plim_R0045: tRNA-Pro [K14232]
Plim_R0067: tRNA-Pro [K14232]
Plim_R0026: tRNA-Ser [K14233]
Plim_R0059: tRNA-Ser [K14233]
Plim_R0062: tRNA-Ser [K14233]
Plim_R0066: tRNA-Ser [K14233]
Plim_R0007: tRNA-Thr [K14234]
Plim_R0010: tRNA-Thr [K14234]
Plim_R0012: tRNA-Thr [K14234]
Plim_R0011: tRNA-Trp [K14235]
Plim_R0008: tRNA-Tyr [K14236]
Plim_R0001: tRNA-Val [K14237]
Plim_R0017: tRNA-Val [K14237]
Plim_R0033: tRNA-Val [K14237]
Plim_R0061: tRNA-Val [K14237]

The pathway described above: Aminoacyl-tRNA biosynthesis - Planctopirus limnophila
KEGG pathway plm00970
Class: Genetic Information Processing > Translation
